# Protein biosynthesis > translation elongation > eEF2 mRNA-translocation factor activity > regulatory eEF2 diphthamide-modification > diphthamide biosynthesis co-chaperone (DPH4)

Organism: Zoysia japonica ssp. nagirizaki
Source: MapMan bin assignment (PLAZA 5.0)

Genes assigned to this bin (2):
- Zjn_sc00018.1.g03400.1.sm.mkhc
- Zjn_sc00039.1.g01020.1.sm.mkhc

Identifier: 17.5.2.2.4
Parent bin: Protein biosynthesis > translation elongation > eEF2 mRNA-translocation factor activity > regulatory eEF2 diphthamide-modification
